Pathway: Alanine, aspartate and glutamate metabolism - Salinibacterium sp. dk2585
KEGG pathway sald00250
Organism: Salinibacterium sp. dk2585 (Prokaryotes > Bacteria > Actinomycetota > Salinibacterium)
Genes are placed on KEGG's reference pathway by orthology. The organism may not use every step.
Class: Metabolism > Amino acid metabolism

[GABA (gamma-Aminobutyrate) shunt (module M00027, partly present)]
1. L-Glutamate => 4-Aminobutanoate. L-Glutamate <=> 4-Aminobutanoate + CO2 (R00261, EC 4.1.1.15). Catalysed by glutamate decarboxylase: FVA74_10455.
2. 4-Aminobutanoate <=> Succinate semialdehyde. Reaction R01648 or R10178. No gene is listed for this step.
3. Succinate semialdehyde => Succinate. Succinate semialdehyde + NAD+ + H2O <=> Succinate + NADH + H+ (R00713, EC 1.2.1.16). Catalysed by succinate-semialdehyde dehydrogenase / glutarate-semialdehyde dehydrogenase: FVA74_10080, FVA74_11465. Alternatively: Succinate semialdehyde + NADP+ + H2O <=> Succinate + NADPH + H+ (R00714, EC 1.2.1.16, 1.2.1.79). Catalysed by succinate-semialdehyde dehydrogenase / glutarate-semialdehyde dehydrogenase: FVA74_10080, FVA74_11465.

[Further reactions]
- L-Glutamate <=> Ammonia + 2-Oxoglutarate. L-Glutamate + NADP+ + H2O <=> 2-Oxoglutarate + Ammonia + NADPH + H+ (R00248, EC 1.4.1.13, 1.4.1.4). Catalysed by glutamate dehydrogenase (NADP+): FVA74_06925; glutamate synthase (NADPH) large chain: gltB (FVA74_06405); glutamate synthase (NADPH) small chain: FVA74_06400.
- L-Glutamine + 2-Oxoglutarate => L-Glutamate. 2 L-Glutamate + NADP+ <=> L-Glutamine + 2-Oxoglutarate + NADPH + H+ (R00114, EC 1.4.1.13). Catalysed by glutamate synthase (NADPH) large chain: gltB; glutamate synthase (NADPH) small chain: FVA74_06400.
- L-Glutamate => L-Glutamine. ATP + L-Glutamate + Ammonia <=> ADP + Orthophosphate + L-Glutamine (R00253, EC 6.3.1.2). Catalysed by glutamine synthetase: glnA (FVA74_06900), glnA (FVA74_06910).
- L-Glutamine => Ammonia + L-Glutamate. L-Glutamine + H2O <=> L-Glutamate + Ammonia (R00256, EC 3.5.1.2, 6.3.5.5). Catalysed by glutaminase: FVA74_04995, glsA (FVA74_09065); carbamoyl-phosphate synthase large subunit: carB (FVA74_06515); carbamoyl-phosphate synthase small subunit: carA (FVA74_06520); phosphoribosylformylglycinamidine synthase subunit PurQ / glutaminase: purQ (FVA74_01815).
- L-Glutamine => Carbamoyl phosphate. 2 ATP + L-Glutamine + HCO3- + H2O <=> 2 ADP + Orthophosphate + L-Glutamate + Carbamoyl phosphate (R00575, EC 6.3.5.5). Catalysed by carbamoyl-phosphate synthase large subunit: carB; carbamoyl-phosphate synthase small subunit: carA.
- L-Glutamine => D-Glucosamine 6-phosphate. L-Glutamine + D-Fructose 6-phosphate <=> L-Glutamate + D-Glucosamine 6-phosphate (R00768, EC 2.6.1.16). Catalysed by glutamine---fructose-6-phosphate transaminase (isomerizing): glmS (FVA74_02935).
- L-Glutamine => 5-Phosphoribosylamine. 5-Phosphoribosylamine + Diphosphate + L-Glutamate <=> L-Glutamine + 5-Phospho-alpha-D-ribose 1-diphosphate + H2O (R01072, EC 2.4.2.14). Catalysed by amidophosphoribosyltransferase: purF (FVA74_01885).
- (S)-1-Pyrroline-5-carboxylate <=> L-Glutamate. (S)-1-Pyrroline-5-carboxylate + NAD+ + 2 H2O <=> L-Glutamate + NADH + H+ (R00707, EC 1.2.1.88). Catalysed by 1-pyrroline-5-carboxylate dehydrogenase: FVA74_11430; RHH-type transcriptional regulator, proline utilization regulon repressor / proline dehydrogenase / delta 1-pyrroline-5-carboxylate dehydrogenase: FVA74_13215, FVA74_00540.
- (S)-1-Pyrroline-5-carboxylate <=> L-Glutamate. (S)-1-Pyrroline-5-carboxylate + NADP+ + 2 H2O <=> L-Glutamate + NADPH + H+ (R00708, EC 1.2.1.88). Catalysed by 1-pyrroline-5-carboxylate dehydrogenase: FVA74_11430; RHH-type transcriptional regulator, proline utilization regulon repressor / proline dehydrogenase / delta 1-pyrroline-5-carboxylate dehydrogenase: FVA74_13215, FVA74_00540.
- L-Aspartate <=> Oxaloacetate. L-Aspartate + 2-Oxoglutarate <=> Oxaloacetate + L-Glutamate (R00355, EC 2.6.1.1). Catalysed by aspartate aminotransferase: FVA74_03060.
- L-Aspartate => Oxaloacetate. L-Aspartate + H2O + Oxygen <=> Oxaloacetate + Ammonia + Hydrogen peroxide (R00357, EC 1.4.3.16). Catalysed by L-aspartate oxidase: nadB (FVA74_07200).
- L-Asparagine => L-Aspartate. L-Asparagine + H2O <=> L-Aspartate + Ammonia (R00485, EC 3.5.1.1). Catalysed by L-asparaginase: FVA74_12610, FVA74_02565.
- L-Aspartate => Fumarate. L-Aspartate <=> Fumarate + Ammonia (R00490, EC 4.3.1.1). Catalysed by aspartate ammonia-lyase: FVA74_08970.
- L-Aspartate => N6-(1,2-Dicarboxyethyl)-AMP. GTP + IMP + L-Aspartate <=> GDP + Orthophosphate + N6-(1,2-Dicarboxyethyl)-AMP (R01135, EC 6.3.4.4). Catalysed by adenylosuccinate synthase: FVA74_01290.
- N6-(1,2-Dicarboxyethyl)-AMP => Fumarate. N6-(1,2-Dicarboxyethyl)-AMP <=> Fumarate + AMP (R01083, EC 4.3.2.2). Catalysed by adenylosuccinate lyase: purB (FVA74_00145).
- L-Aspartate => N-Carbamoyl-L-aspartate. Carbamoyl phosphate + L-Aspartate <=> Orthophosphate + N-Carbamoyl-L-aspartate (R01397, EC 2.1.3.2). Catalysed by aspartate carbamoyltransferase catalytic subunit: FVA74_06535.
- L-Aspartate => N-(L-Arginino)succinate. ATP + L-Citrulline + L-Aspartate <=> AMP + Diphosphate + N-(L-Arginino)succinate (R01954, EC 6.3.4.5). Catalysed by argininosuccinate synthase: argG (FVA74_01210).
- N-(L-Arginino)succinate => Fumarate. N-(L-Arginino)succinate <=> Fumarate + L-Arginine (R01086, EC 4.3.2.1). Catalysed by argininosuccinate lyase: argH (FVA74_08605).
